# Mucin type O-glycan biosynthesis - Homalodisca vitripennis (glassy-winged sharpshooter)
KEGG pathway hvi00512
Organism: Homalodisca vitripennis (glassy-winged sharpshooter) (Eukaryotes > Animals > Insects > other Insecta)
Genes are placed on KEGG's reference pathway by orthology. The organism may not use every step.
Class: Metabolism > Glycan biosynthesis and metabolism

Reactions:
[Protein]-L-serine + UDP-N-acetyl-D-galactosamine => Tn antigen. UDP-N-acetyl-D-galactosamine + [Protein]-L-serine <=> UDP + Tn antigen (R05907, EC 2.4.1.41). Catalysed by polypeptide N-acetylgalactosaminyltransferase: Pgant2 (124356552), Pgant7 (124356838), 124357674, 124360476, 124361759, 124361761, Pgant5 (124362952), 124363282, Pgant9 (124366345), 124372916, 124372917.
Tn antigen => Thomsen-Friedenreich antigen. UDP-D-galactose + Tn antigen <=> UDP + Thomsen-Friedenreich antigen (R05908, EC 2.4.1.122). Catalysed by glycoprotein-N-acetylgalactosamine 3-beta-galactosyltransferase: 124357082, 124366066, 124366276, 124366467, 124372887, 124374327.
